Organism: Rhodospirillum centenum SW. Proteins placed by automatic annotation (unreviewed entries).

Sub-pathway: malonyl-CoA from acetyl-CoA
Step 1 of 1: biotin carboxylase (EC 6.3.4.14). Genes: accC (RC1_0928, B6ISC0)
  N(6)-biotinyl-L-lysyl-[protein] + hydrogencarbonate + ATP = N(6)-carboxybiotinyl-L-lysyl-[protein] + ADP + phosphate + H(+) [RHEA:13501]
Step 1 of 1: acetyl-CoA carboxytransferase (EC 2.1.3.15). Genes: accD (RC1_2833, B6IV81)
  N(6)-carboxybiotinyl-L-lysyl-[protein] + acetyl-CoA = N(6)-biotinyl-L-lysyl-[protein] + malonyl-CoA [RHEA:54728]

Pathway: malonyl-CoA biosynthesis (lipid metabolism) in Rhodospirillum centenum SW.
